One subsystem of AGORA2 Helicobacter cinaedi CCUG 18818, a genome-scale metabolic model of Helicobacter cinaedi CCUG 18818, version 2.01: 6 reactions and 5 genes.
Reactions are grouped by the subsystem they have in other AGORA2 strains.

reaction | equation | compartment | EC | gene rule | PMID
D-Fructose 1-Phosphate D-Glyceraldehyde-3-Phosphate-Lyase | D-Fructose 1-phosphate ⇌ Dihydroxyacetone phosphate + D-Glyceraldehyde | cytoplasm | 4.1.2.13 | 537971.5.peg.1518 | -
Mannose-1-Phosphate Guanylyltransferase (GDP) | GDP + H+ + D-Mannose 1-phosphate → GDP-alpha-D-mannose(2-) + phosphate | cytoplasm | 2.7.7.22 | 537971.5.peg.941 | -
GDP-D-Mannose Dehydratase | GDP-alpha-D-mannose(2-) → GDP-4-dehydro-6-deoxy-alpha-D-mannose(2-) + H2O | cytoplasm | 4.2.1.47 | 537971.5.peg.1482 | -
GDP-L-Fucose Synthase | GDP-4-dehydro-6-deoxy-alpha-D-mannose(2-) + H+ + NADPH → GDP-L-fucose(2-) + NADP+ | cytoplasm | 1.1.1.271 | 537971.5.peg.2246 | -
Phosphomannomutase | D-Mannose 1-phosphate ⇌ D-Mannose 6-phosphate | cytoplasm | 5.4.2.8 | 537971.5.peg.1929 | -
Mannose-6-Phosphate Isomerase | D-Mannose 6-phosphate ⇌ D-Fructose 6-phosphate | cytoplasm | 5.3.1.8 | 537971.5.peg.941 | -

Subsystem: Fructose and mannose metabolism